alpha-Linolenic acid metabolism - Capsella rubella (pink shepherd's-purse)
KEGG pathway crb00592
Organism: Capsella rubella (pink shepherd's-purse) (Eukaryotes > Plants > Eudicots > Mustard family)
The steps and any description are KEGG's general ones. This genome's genes are matched to them by orthology.
Class: Metabolism > Lipid metabolism

Jasmonic acid biosynthesis (module M00113, complete in this genome)
1) (9Z,12Z,15Z)-Octadecatrienoic acid => 13(S)-HPOT. (9Z,12Z,15Z)-Octadecatrienoic acid + Oxygen <=> 13(S)-HPOT (R07869, EC 1.13.11.12). Catalysed by lipoxygenase: 17885306, 17886469, 17895615, 17896557, 17898539.
2) 13(S)-HPOT => (9Z,15Z)-(13S)-12,13-Epoxyoctadeca-9,11,15-trienoic acid. 13(S)-HPOT <=> (9Z,15Z)-(13S)-12,13-Epoxyoctadeca-9,11,15-trienoic acid + H2O (R07863, EC 4.2.1.92). Catalysed by hydroperoxide dehydratase: 17875394.
3) (9Z,15Z)-(13S)-12,13-Epoxyoctadeca-9,11,15-trienoic acid <=> (9S,13S,15Z)-12-Oxophyto-10,15-dienoate (R03402, EC 5.3.99.6). Catalysed by allene oxide cyclase: 17885022, 17885176, 17885278, 17897897.
4) (9S,13S,15Z)-12-Oxophyto-10,15-dienoate => (9S,13S,15Z)-12-Oxo-10,11-dihydrophyto-15-enoate. (9S,13S,15Z)-12-Oxo-10,11-dihydrophyto-15-enoate + NADP+ <=> (9S,13S,15Z)-12-Oxophyto-10,15-dienoate + NADPH + H+ (R03401, EC 1.3.1.42). Catalysed by 12-oxophytodienoic acid reductase: 17893265, 17894296, 17899168, 17900316.
5) (9S,13S,15Z)-12-Oxo-10,11-dihydrophyto-15-enoate => OPC8-CoA. ATP + (9S,13S,15Z)-12-Oxo-10,11-dihydrophyto-15-enoate + CoA <=> AMP + Diphosphate + OPC8-CoA (R07887, EC 6.2.1.-). Catalysed by OPC-8:0 CoA ligase 1: 17886612, 17896780, 17899265, 17899353, 17899637.
6) OPC8-CoA => trans-2-Enoyl-OPC8-CoA. OPC8-CoA + FAD <=> trans-2-Enoyl-OPC8-CoA + FADH2 (R07888, EC 1.3.3.6). Catalysed by acyl-CoA oxidase: 17874753, 17879199, 17884842, 17887793, 17899437.
7) trans-2-Enoyl-OPC8-CoA => 3-Oxo-OPC8-CoA. 3-Hydroxy-OPC8-CoA <=> trans-2-Enoyl-OPC8-CoA + H2O (R07889, EC 4.2.1.17). Catalysed by enoyl-CoA hydratase/3-hydroxyacyl-CoA dehydrogenase: 17878655, 17890904. Alternatively: 3-Hydroxy-OPC8-CoA + NAD+ <=> 3-Oxo-OPC8-CoA + NADH + H+ (R07890, EC 1.1.1.211, 1.1.1.35). Catalysed by enoyl-CoA hydratase/3-hydroxyacyl-CoA dehydrogenase: 17878655, 17890904.
8) 3-Oxo-OPC8-CoA => OPC6-CoA. OPC6-CoA + Acetyl-CoA <=> CoA + 3-Oxo-OPC8-CoA (R07891, EC 2.3.1.16). Catalysed by acetyl-CoA acyltransferase 1: 17876966, 17888331, 17900710.
9) OPC6-CoA => trans-2-Enoyl-OPC6-CoA. OPC6-CoA + FAD <=> trans-2-Enoyl-OPC6-CoA + FADH2 (R07892, EC 1.3.3.6). Catalysed by acyl-CoA oxidase: 17874753, 17879199, 17884842, 17887793, 17899437.
10) trans-2-Enoyl-OPC6-CoA => 3-Oxo-OPC6-CoA. 3-Hydroxy-OPC6-CoA <=> trans-2-Enoyl-OPC6-CoA + H2O (R07893, EC 4.2.1.17). Catalysed by enoyl-CoA hydratase/3-hydroxyacyl-CoA dehydrogenase: 17878655, 17890904. Alternatively: 3-Hydroxy-OPC6-CoA + NAD+ <=> 3-Oxo-OPC6-CoA + NADH + H+ (R07894, EC 1.1.1.211, 1.1.1.35). Catalysed by enoyl-CoA hydratase/3-hydroxyacyl-CoA dehydrogenase: 17878655, 17890904.
11) 3-Oxo-OPC6-CoA => OPC4-CoA. OPC4-CoA + Acetyl-CoA <=> CoA + 3-Oxo-OPC6-CoA (R07895, EC 2.3.1.16). Catalysed by acetyl-CoA acyltransferase 1: 17876966, 17888331, 17900710.
12) OPC4-CoA => trans-2-Enoyl-OPC4-CoA. OPC4-CoA + FAD <=> trans-2-Enoyl-OPC4-CoA + FADH2 (R07896, EC 1.3.3.6). Catalysed by acyl-CoA oxidase: 17874753, 17879199, 17884842, 17887793, 17899437.
13) trans-2-Enoyl-OPC4-CoA => 3-Oxo-OPC4-CoA. 3-Hydroxy-OPC4-CoA <=> trans-2-Enoyl-OPC4-CoA + H2O (R07897, EC 4.2.1.17). Catalysed by enoyl-CoA hydratase/3-hydroxyacyl-CoA dehydrogenase: 17878655, 17890904. Alternatively: 3-Hydroxy-OPC4-CoA + NAD+ <=> 3-Oxo-OPC4-CoA + NADH + H+ (R07898, EC 1.1.1.211, 1.1.1.35). Catalysed by enoyl-CoA hydratase/3-hydroxyacyl-CoA dehydrogenase: 17878655, 17890904.
14) 3-Oxo-OPC4-CoA => (+)-7-Isojasmonic acid CoA. (+)-7-Isojasmonic acid CoA + Acetyl-CoA <=> CoA + 3-Oxo-OPC4-CoA (R07899, EC 2.3.1.16). Catalysed by acetyl-CoA acyltransferase 1: 17876966, 17888331, 17900710.
15) (+)-7-Isojasmonic acid CoA => (+)-7-Isojasmonic acid. Reaction R07902. No gene is listed for this step.

Further reactions
* (9Z,12Z,15Z)-Octadecatrienoic acid => 9(S)-HPOT. (9Z,12Z,15Z)-Octadecatrienoic acid + Oxygen <=> 9(S)-HPOT (R07864, EC 1.13.11.12). Catalysed by lipoxygenase: 17885306, 17886469, 17895615, 17896557, 17898539.
* 9(S)-HPOT => 9,10-EOT. 9(S)-HPOT <=> 9,10-EOT + H2O (R07865, EC 4.2.1.92). Catalysed by hydroperoxide dehydratase: 17875394.
* 9(S)-HPOT => 3,6-Nonadienal + 9-Oxononanoic acid. 9(S)-HPOT <=> 9-Oxononanoic acid + 3,6-Nonadienal (R07868). Catalysed by hydroperoxide lyase: 17880614.
* (9Z,12Z,15Z)-Octadecatrienoic acid => 2(R)-HPOT. (9Z,12Z,15Z)-Octadecatrienoic acid + Oxygen <=> 2(R)-HPOT (R12775, EC 1.13.11.92). Catalysed by fatty acid alpha-dioxygenase: 17875522, 17892716, 17895917.
* 13(S)-HPOT => 3-Hexenal + 12-Oxo-9(Z)-dodecenoic acid. 13(S)-HPOT <=> 12-Oxo-9(Z)-dodecenoic acid + 3-Hexenal (R07870). Catalysed by hydroperoxide lyase: 17880614.
* 3-Hexenal => 3-Hexenol. 3-Hexenal + NADH + H+ <=> 3-Hexenol + NAD+ (R10783, EC 1.1.1.1). Catalysed by alcohol dehydrogenase class-P: 17883670, 17895484, 17895941, 17897714.
* 3-Hexenol => (3Z)-Hex-3-en-1-yl acetate. Acetyl-CoA + 3-Hexenol <=> (3Z)-Hex-3-en-1-yl acetate + CoA (R09631, EC 2.3.1.195). Catalysed by (Z)-3-hexen-1-ol acetyltransferase: 17892519.
* 9-Hydroxy-12-oxo-10(E),15(Z)-octadecadienoic acid => 9-Hydroxy-12-oxo-15(Z)-octadecenoic acid. 9-Hydroxy-12-oxo-10(E),15(Z)-octadecadienoic acid + NADPH + H+ <=> 9-Hydroxy-12-oxo-15(Z)-octadecenoic acid + NADP+ (R12141, EC 1.3.1.-). Catalysed by chloroplastic oxoene reductase: 17880355.
* (-)-Jasmonic acid => Methyl jasmonate. S-Adenosyl-L-methionine + (-)-Jasmonic acid <=> S-Adenosyl-L-homocysteine + Methyl jasmonate (R05759, EC 2.1.1.141). Catalysed by jasmonate O-methyltransferase: 17900475.
* Phosphatidylcholine => (9Z,12Z,15Z)-Octadecatrienoic acid. Phosphatidylcholine + H2O <=> 1-Acyl-sn-glycero-3-phosphocholine + (9Z,12Z,15Z)-Octadecatrienoic acid (R07859, EC 3.1.1.4). Catalysed by secretory phospholipase A2: 17892770; TAG lipase / steryl ester hydrolase / phospholipase A2 / LPA acyltransferase: 17882739, 17886173.
* Phosphatidylcholine => (9Z,12Z,15Z)-Octadecatrienoic acid. Phosphatidylcholine + H2O <=> 2-Acyl-sn-glycero-3-phosphocholine + (9Z,12Z,15Z)-Octadecatrienoic acid (R07860, EC 3.1.1.32). Catalysed by phospholipase A1: 17888304; phospholipase A1: 17879888, 17891537.

Modules complete in this genome
* Jasmonic acid biosynthesis (M00113)
